Anaplerotic Reactions in Oceanospirillum linum ATCC 11336
Subsystem of EMBL GEMs Oceanospirillum linum ATCC 11336, a genome-scale metabolic model of Oceanospirillum linum ATCC 11336. It holds 7 reactions and 7 genes.
The model file names no subsystems; reactions are grouped by the subsystem or pathway that their identifiers have in BiGG, VMH, KEGG or MetaCyc, so a group may be only a fragment of its pathway.

- Isocitrate → Glyoxylate + Succinate in the cytosol. Isocitrate lyase (EC 4.1.3.1), encoded by WP_078319179.1.
- Acetyl-CoA + Glyoxylate + H2O → Coenzyme A + H+ + L-Malate in the cytosol. Malate synthase (EC 2.3.3.9), encoded by WP_078320675.1.
- L-Malate + Nicotinamide adenine dinucleotide → CO2 + Nicotinamide adenine dinucleotide - reduced + Pyruvate in the cytosol. Malic enzyme (NAD) (EC 1.1.1.39), encoded by WP_078320699.1.
- H2O + Diphosphate → H+ + 2 Phosphate in the cytosol. Inorganic diphosphatase (EC 3.6.1.1), encoded by WP_077243063.1 or WP_078320332.1.
- H2O + Inorganic triphosphate → H+ + Phosphate + Diphosphate in the cytosol. Inorganic triphosphatase (EC 3.6.1.25), encoded by WP_077243063.1.
- CO2 + H2O + Phosphoenolpyruvate → H+ + Oxaloacetate + Phosphate in the cytosol. Phosphoenolpyruvate carboxylase (EC 4.1.1.31), encoded by WP_077242802.1.
- ATP + Oxaloacetate → ADP + CO2 + Phosphoenolpyruvate in the cytosol. Phosphoenolpyruvate carboxykinase (EC 4.1.1.49), encoded by WP_077243275.1.

Genes: WP_078319179.1, WP_078320675.1, WP_078320699.1, WP_077243063.1, WP_078320332.1, WP_077242802.1, WP_077243275.1